NAD(+) biosynthesis in Azomonas macrocytogenes

Class: Cofactor biosynthesis. Proteins placed by automatic annotation (unreviewed entries).

Sub-pathway: iminoaspartate from L-aspartate (oxidase route)
Step 1 of 1: L-aspartate oxidase (EC 1.4.3.16). Genes: FHR87_002831 (A0A839T8T6)
  L-aspartate + O2 = iminosuccinate + H2O2 [RHEA:25876]

Sub-pathway: nicotinate D-ribonucleotide from nicotinate
Step 1 of 1: nicotinate phosphoribosyltransferase (EC 6.3.4.21). Genes: pncB (FHR87_002902, A0A839T4V9)
  5-phospho-alpha-D-ribose 1-diphosphate + nicotinate + ATP + H2O = nicotinate beta-D-ribonucleotide + ADP + phosphate + diphosphate [RHEA:36163]

Sub-pathway: deamido-NAD(+) from nicotinate D-ribonucleotide
Step 1 of 1: nicotinate-nucleotide adenylyltransferase (EC 2.7.7.18). Genes: nadD (FHR87_000895, A0A839SZD4)
  nicotinate beta-D-ribonucleotide + ATP + H(+) = deamido-NAD(+) + diphosphate [RHEA:22860]

Sub-pathway: NAD(+) from deamido-NAD(+) (ammonia route)
Step 1 of 1: NAD(+) synthase (EC 6.3.1.5). Genes: nadE (FHR87_002018, A0A839T2I3)
  deamido-NAD(+) + NH4(+) + ATP = AMP + diphosphate + NAD(+) + H(+) [RHEA:21188]

Sub-pathway: quinolinate from iminoaspartate
Step 1 of 1: quinolinate synthase (EC 2.5.1.72). Genes: nadA (FHR87_000603, A0A839T0Z5)
  iminosuccinate + dihydroxyacetone phosphate = quinolinate + phosphate + 2 H2O + H(+) [RHEA:25888]

Not placed at a step:
Other members. Genes: FHR87_000778 (A0A839T362)
